# Degradation of flavonoids - Gordonia pseudamarae
KEGG pathway gpd00946
Organism: Gordonia pseudamarae (Prokaryotes > Bacteria > Actinomycetota > Gordonia)
Genes are placed on KEGG's reference pathway by orthology. The organism may not use every step.
Class: Metabolism > Biosynthesis of other secondary metabolites

Reactions
- Daidzin => Daidzein. Daidzin + H2O <=> Daidzein + beta-D-Glucose (R13051, EC 3.2.1.21). Catalysed by beta-glucosidase: GII33_14205; beta-glucosidase: GII33_05855.
- Genistin => Genistein. Genistin + H2O <=> Genistein + beta-D-Glucose (R13052, EC 3.2.1.21). Catalysed by beta-glucosidase: GII33_14205; beta-glucosidase: GII33_05855.
- Isoquercitrin => Quercetin. Isoquercitrin + H2O <=> Quercetin + beta-D-Glucose (R13065, EC 3.2.1.21). Catalysed by beta-glucosidase: GII33_14205; beta-glucosidase: GII33_05855.
- Naringenin 7-O-beta-D-glucoside => Naringenin. Naringenin 7-O-beta-D-glucoside + H2O <=> Naringenin + beta-D-Glucose (R13081, EC 3.2.1.21). Catalysed by beta-glucosidase: GII33_14205; beta-glucosidase: GII33_05855.
